Organism: Prevotella aff. ruminicola Tc2-24. Proteins placed by automatic annotation (unreviewed entries).

Sub-pathway: CTP from cytidine
Step 1 of 3: uridine/cytidine kinase (EC 2.7.1.48). Genes: SAMN04487850_1938 (A0A1I0PQI4)
  cytidine + ATP = CMP + ADP + H(+) [RHEA:24674]
  uridine + ATP = UMP + ADP + H(+) [RHEA:16825]

Pathway: CTP biosynthesis via salvage pathway (pyrimidine metabolism) in Prevotella aff. ruminicola Tc2-24.
